Pathway: Flagellar assembly - Xanthomonas citri subsp. citri 306
KEGG pathway xct02040
Organism: Xanthomonas citri subsp. citri 306 (Prokaryotes > Bacteria > other Gammaproteobacteria > Xanthomonas)
The steps and any description are KEGG's general ones. This genome's genes are matched to them by orthology.
Class: Cellular Processes > Cell motility

[Genes]
* J151_02112: flagellar hook-basal body protein [K02408]
* J151_02111: flagellar biosynthesis/type III secretory pathway lipoprotein [K02409]
* J151_02110: flagellar motor switch protein [K02410]
* J151_02109: flagellar biosynthesis/type III secretory pathway protein [K02411]
* J151_02108: flagellar biosynthesis/type III secretory pathway ATPase [K02412; EC 7.4.2.8]
* J151_02107: flagellar biosynthesis chaperone [K02413]
* J151_02106: flagellar hook-length control protein [K02414]
* J151_02105: flagellar basal body-associated protein [K02415]
* J151_02104: flagellar motor switch protein [K02416]
* J151_02103: hypothetical protein [K02417]
* J151_02102: flagellar biogenesis protein [K02418]
* J151_02101: flagellar biosynthesis pathway, component FliP [K02419]
* J151_02099: flagellar biosynthesis pathway, component FliQ [K02420]
* J151_02098: flagellar biosynthesis pathway, component FliR [K02421]
* J151_02093: flagellar biosynthesis pathway, component FlhA [K02400]
* J151_02094: flagellar biosynthesis pathway, component FlhB [K02401]
* J151_02145: flagellar basal body P-ring biosynthesis protein [K02386]
* J151_02143: flagellar basal body protein [K02387]
* J151_02142: flagellar basal body rod protein [K02388]
* J151_02141: flagellar hook capping protein [K02389]
* J151_02140: flagellar hook protein FlgE [K02390]
* J151_02139: flagellar basal body rod protein [K02391]
* J151_02138: flagellar basal body rod protein [K02392]
* J151_02137: flagellar basal body L-ring protein [K02393]
* J151_02136: flagellar basal-body P-ring protein [K02394]
* J151_02135: muramidase (flagellum-specific) [K02395]
* J151_02134: flagellar hook-associated protein [K02396]
* J151_02133: flagellin/flagellar hook associated protein [K02397]
* J151_02132: flagellin/flagellar hook associated protein [K02406]
* J151_02131: flagellar capping protein [K02407]
* J151_02130: flagellin-specific chaperone FliS [K02422]
* J151_02065: flagellar motor component [K02556]
* J151_03878: flagellar motor component [K02556]
* J151_02064: flagellar motor protein [K02557]
* J151_03879: flagellar motor protein [K02557]
* J151_02146: anti-sigma-28 factor, FlgM family [K02398]
* J151_03966: RNA polymerase, sigma 70 subunit, RpoD [K03086]
* J151_02124: transcriptional regulator [K10941]
* J151_02126: RNA polymerase, sigma 54 subunit, RpoN/SigL [K03092]
* J151_03157: RNA polymerase, sigma 54 subunit, RpoN/SigL [K03092]
* J151_02090: RNA polymerase, sigma 28 subunit, SigD/FliA/WhiG [K02405]
